Phosphatidylglycerol biosynthesis in Litorilituus lipolyticus

Class: Phospholipid metabolism. Proteins placed by automatic annotation (unreviewed entries).

Sub-pathway: phosphatidylglycerol from CDP-diacylglycerol
Step 2 of 2: phosphatidylglycerophosphatase (EC 3.1.3.27). Genes: EPA86_05830 (A0A502L0H1)
  a 1,2-diacyl-sn-glycero-3-phospho-(1'-sn-glycero-3'-phosphate) + H2O = a 1,2-diacyl-sn-glycero-3-phospho-(1'-sn-glycerol) + phosphate [RHEA:33751]
